L-phenylalanine degradation in Bordetella genomosp. 8

Class: Amino-acid degradation. Proteins placed by automatic annotation (unreviewed entries).

Sub-pathway: acetoacetate and fumarate from L-phenylalanine
Step 4 of 6: homogentisate 1,2-dioxygenase (EC 1.13.11.5). Genes: hmgA (CAL12_02765, A0A1W6YFP1)
  homogentisate + O2 = 4-maleylacetoacetate + H(+) [RHEA:15449]

Not placed at a step:
Other members. Genes: CAL12_02760 (A0A1W6YFL7), CAL12_14865 (A0A1W6YLZ5)
